D-ribose degradation in Ligilactobacillus agilis DSM 20509

Class: Carbohydrate metabolism. Proteins placed by automatic annotation (unreviewed entries).

Sub-pathway: D-ribose 5-phosphate from beta-D-ribopyranose
Step 2 of 2: ribokinase (EC 2.7.1.15). Genes: rbsK (FC14_GL000560, A0A0R2A9T2), rbsK (FC14_GL001353, A0A0R2ADX8)
  D-ribose + ATP = D-ribose 5-phosphate + ADP + H(+) [RHEA:13697]
